# RNA processing > RNA 3'-end processing > snRNA maturation > DSP snRNA processing complex > component DSP1

Organism: Fragaria vesca
Source: MapMan bin assignment (PLAZA 5.0)

Genes assigned to this bin (1):
- FvH4_4g05080

Identifier: 16.3.2.1.1
Parent bin: RNA processing > RNA 3'-end processing > snRNA maturation > DSP snRNA processing complex
